Path2Models BMID000000140310: Inositol phosphate metabolism
Organism: Herpetosiphon aurantiacus (strain ATCC 23779 / DSM 785)
6 reactions and 10 genes.
The model assigns no subsystems; reactions are grouped by the KEGG pathway of their KEGG reaction, so a group may be only a fragment of its pathway. Arrows are two-way because the pipeline did not curate directions.

1. D-glyceraldehyde-3-phosphate aldose-ketose-isomerase, EC 5.3.1.1
   glycerone phosphate <=> D-glyceraldehyde 3-phosphate  (intracellular)
   Genes: Haur_1923 or MetaCyc_GHYA_1952_MONOMER

2. 1D-myo-inositol-3-phosphate lyase (isomerizing), EC 5.5.1.4
   beta-D-glucose 6-phosphate(2-) <=> 1D-myo-inositol 3-phosphate(2-)  (intracellular)
   Genes: Haur_3367 or MetaCyc_GHYA_3404_MONOMER

3. 1D-myo-Inositol 3-phosphate phosphohydrolase, EC 3.1.3.25
   H2O + 1D-myo-inositol 3-phosphate(2-) <=> myo-inositol + phosphate  (intracellular)
   Genes: Haur_3296 or Haur_4536 or MetaCyc_GHYA_3333_MONOMER

4. 1D-myo-Inositol 4-phosphate phosphohydrolase, EC 3.1.3.25
   H2O + 1D-myo-inositol 4-phosphate(2-) <=> myo-inositol + phosphate  (intracellular)
   Genes: Haur_3296 or Haur_4536

5. 1D-myo-Inositol 1-phosphate phosphohydrolase, EC 3.1.3.25
   H2O + 1D-myo-inositol 1-phosphate(2-) <=> myo-inositol + phosphate  (intracellular)
   Genes: Haur_3296 or Haur_4536 or MetaCyc_GHYA_3333_MONOMER or MetaCyc_GHYA_4371_MONOMER or MetaCyc_GHYA_4591_MONOMER

6. myo-inositol-hexakisphosphate 4-phosphohydrolase, EC 3.1.3.26, 3.1.3.62
   H2O + 1D-myo-inositol hexakisphosphate <=> 1D-myo-inositol 1,2,3,5,6-pentakisphosphate(10-) + phosphate  (intracellular)
   Genes: MetaCyc_GHYA_1245_MONOMER

Genes: Haur_1923, MetaCyc_GHYA_1952_MONOMER, Haur_3296, Haur_4536, MetaCyc_GHYA_3333_MONOMER, Haur_3367, MetaCyc_GHYA_3404_MONOMER, MetaCyc_GHYA_4371_MONOMER, MetaCyc_GHYA_4591_MONOMER, MetaCyc_GHYA_1245_MONOMER